Fatty acid biosynthesis in Flavobacterium indicum GPTSA100-9 = DSM 17447

Class: Lipid metabolism. Proteins placed by automatic annotation (unreviewed entries).

Member: enoyl-[acyl-carrier-protein] reductase (NADH) (EC 1.3.1.9); trans-2-enoyl-CoA reductase (NAD(+)) (EC 1.3.1.44). Genes: fabV (KQS_09375, H8XUN1)
  a 2,3-saturated acyl-[ACP] + NAD(+) = a (2E)-enoyl-[ACP] + NADH + H(+) [RHEA:10240]
  a 2,3-saturated acyl-CoA + NAD(+) = a (2E)-enoyl-CoA + NADH + H(+) [RHEA:18177]
Member: beta-ketoacyl-[acyl-carrier-protein] synthase III (EC 2.3.1.180). Genes: fabH3 (KQS_12870, H8XRP3), fabH2 (KQS_10400, H8XVP5)
  malonyl-[ACP] + acetyl-CoA + H(+) = 3-oxobutanoyl-[ACP] + CO2 + CoA [RHEA:12080]
Member: 3-oxoacyl-[acyl-carrier-protein] reductase (EC 1.1.1.100). Genes: KQS_07010 (H8XQR3)
  a (3R)-hydroxyacyl-[ACP] + NADP(+) = a 3-oxoacyl-[ACP] + NADPH + H(+) [RHEA:17397]
Member: beta-ketoacyl-[acyl-carrier-protein] synthase I (EC 2.3.1.41); beta-ketoacyl-[acyl-carrier-protein] synthase II (EC 2.3.1.179). Genes: fabF (KQS_13520, H8XS17)
  a fatty acyl-[ACP] + malonyl-[ACP] + H(+) = a 3-oxoacyl-[ACP] + holo-[ACP] + CO2 [RHEA:22836]
  (9Z)-hexadecenoyl-[ACP] + malonyl-[ACP] + H(+) = 3-oxo-(11Z)-octadecenoyl-[ACP] + holo-[ACP] + CO2 [RHEA:55040]
Other members. Genes: accB (KQS_12875, H8XRP4), acpP (KQS_13515, H8XS16)
